A KEGG organism pathway
Organism: Postia placenta (Eukaryotes > Fungi > Basidiomycetes > Agaricomycetes)
The steps and any description are KEGG's general ones. This genome's genes are matched to them by orthology.
Only part of this genome's gene assignments is listed here.

Reactions:
- D-Mannose => D-Mannose 6-phosphate. ATP + D-Mannose <=> ADP + D-Mannose 6-phosphate (R01326, EC 2.7.1.1). Catalysed by hexokinase: POSPLDRAFT_92142.
- D-Fructose 6-phosphate <=> D-Mannose 6-phosphate. D-Mannose 6-phosphate <=> D-Fructose 6-phosphate (R00772, EC 5.3.1.8). Catalysed by mannose-6-phosphate isomerase: POSPLDRAFT_40389.
- D-Fructose => D-Fructose 6-phosphate. ATP + D-Fructose <=> ADP + D-Fructose 6-phosphate (R00760, EC 2.7.1.1). Catalysed by hexokinase: POSPLDRAFT_92142.
- beta-D-Fructose 2,6-bisphosphate => D-Fructose 6-phosphate. beta-D-Fructose 2,6-bisphosphate + H2O <=> D-Fructose 6-phosphate + Orthophosphate (R00763, EC 3.1.3.46). Catalysed by 6-phosphofructo-2-kinase / fructose-2,6-biphosphatase 4: POSPLDRAFT_88545.
- 1,4-beta-D-Mannan => D-Mannose. 1,4-beta-D-Mannan + (n-1) H2O <=> n D-Mannose (R01332, EC 3.2.1.78). Catalysed by mannan endo-1,4-beta-mannosidase: POSPLDRAFT_121831, POSPLDRAFT_134772, POSPLDRAFT_134778.
- L-Rhamnofuranose => L-Rhamnono-1,4-lactone. L-Rhamnofuranose + NAD+ <=> L-Rhamnono-1,4-lactone + NADH + H+ (R03942, EC 1.1.1.173). Catalysed by L-rhamnose 1-dehydrogenase: POSPLDRAFT_87849.
- L-Rhamnose => L-Rhamnono-1,4-lactone. L-Rhamnose + NADP+ <=> L-Rhamnono-1,4-lactone + NADPH + H+ (R10788, EC 1.1.1.377, 1.1.1.378). Catalysed by L-rhamnose 1-dehydrogenase: POSPLDRAFT_87849.
- L-Rhamnose => L-Rhamnono-1,4-lactone. L-Rhamnose + NAD+ <=> L-Rhamnono-1,4-lactone + NADH + H+ (R10995, EC 1.1.1.378). Catalysed by L-rhamnose 1-dehydrogenase: POSPLDRAFT_87849.

The pathway described above: Fructose and mannose metabolism - Postia placenta
KEGG pathway ppl00051
Class: Metabolism > Carbohydrate metabolism
